One subsystem of Roseitalea-porphyridii (paromita98/RECONSTRUCTION-OF-GENOME-SCALE-METABOLIC-MODEL), a genome-scale metabolic model of Roseitalea porphyridii: 8 reactions and 2 genes.

reaction | equation | compartment | EC | gene rule | PMID
ATP:D-glucose 6-phosphotransferase | D-Glucose + ATP → H+ + ADP + D-glucose-6-phosphate | cytosol | 2.7.1.1, 2.7.1.2 | NZ_CP036532_1_269637_268708 | -
alpha-D-Glucose 1-phosphate 1,6-phosphomutase | Glucose-1-phosphate ⇌ D-glucose-6-phosphate | cytosol | 5.4.2.2, 2.7.5.1 | - | -
D-Ribose 1,5-phosphomutase | Ribose 1-phosphate ⇌ ribose-5-phosphate | cytosol | 5.4.2.7, 2.7.5.6 | NZ_CP036532_1_697046_695862 | -
ATP:beta-D-glucose 6-phosphotransferase | beta-D-Glucose + ATP → H+ + ADP + beta-D-Glucose 6-phosphate | cytosol | 2.7.1.1, 2.7.1.2 | NZ_CP036532_1_269637_268708 | -
alpha-D-glucose 1,6-phosphomutase | Glucose-1-phosphate ⇌ beta-D-Glucose 6-phosphate | cytosol | 5.4.2.2, 2.7.5.1 | - | -
alpha-D-Hexose 1-phosphate 1,6-phosphomutase | alpha-D-Hexose 1-phosphate ⇌ alpha-D-Hexose 6-phosphate | cytosol | 5.4.2.2, 2.7.5.1 | - | -
D-Ribose 1,5-phosphomutase | Ribose 1-phosphate ⇌ alpha-D-Ribose 5-phosphate | cytosol | 5.4.2.7, 2.7.5.6 | NZ_CP036532_1_697046_695862 | -
ATP:alpha-D-glucose 6-phosphotransferase | ATP + ALPHA-D-GLUCOSE → H+ + ADP + 6-O-phosphonato-alpha-D-glucopyranose | cytosol | 2.7.1.1, 2.7.1.2 | NZ_CP036532_1_269637_268708 | -

Subsystem: trehalose degradation V